L-tryptophan biosynthesis in Rhizoctonia solani 123E

Class: Amino-acid biosynthesis. Proteins placed by automatic annotation (unreviewed entries).

Sub-pathway: L-tryptophan from chorismate
Step 5 of 5: tryptophan synthase (EC 4.2.1.20). Genes: V565_017180 (A0A074S5G4)
  (1S,2R)-1-C-(indol-3-yl)glycerol 3-phosphate + L-serine = D-glyceraldehyde 3-phosphate + L-tryptophan + H2O [RHEA:10532]

Not placed at a step:
Other members. Genes: V565_003260 (A0A074T0I4)
